A KEGG organism pathway
Organism: Xenorhabdus poinarii (Prokaryotes > Bacteria > Enterobacteria > Xenorhabdus)
The steps and any description are KEGG's general ones. This genome's genes are matched to them by orthology.

Reactions:
7-Methyl-3-oxo-6-octenoyl-CoA => 5-Methylhex-4-enoyl-CoA. 7-Methyl-3-oxo-6-octenoyl-CoA + CoA <=> 5-Methylhex-4-enoyl-CoA + Acetyl-CoA (R08091, EC 2.3.1.16). Catalysed by acetyl-CoA acyltransferase: fadI (XPG1_1169), fadA (XPG1_3064).
(2E)-5-Methylhexa-2,4-dienoyl-CoA => 3-Hydroxy-5-methylhex-4-enoyl-CoA. (2E)-5-Methylhexa-2,4-dienoyl-CoA + H2O <=> 3-Hydroxy-5-methylhex-4-enoyl-CoA (R08093, EC 4.2.1.17). Catalysed by 3-hydroxyacyl-CoA dehydrogenase / enoyl-CoA hydratase / 3-hydroxybutyryl-CoA epimerase: fadJ (XPG1_1170); 3-hydroxyacyl-CoA dehydrogenase / enoyl-CoA hydratase / 3-hydroxybutyryl-CoA epimerase / enoyl-CoA isomerase: fadB (XPG1_3063).
3-Hydroxy-5-methylhex-4-enoyl-CoA => 5-Methyl-3-oxo-4-hexenoyl-CoA. 3-Hydroxy-5-methylhex-4-enoyl-CoA + NAD+ <=> 5-Methyl-3-oxo-4-hexenoyl-CoA + NADH + H+ (R08094, EC 1.1.1.35). Catalysed by 3-hydroxyacyl-CoA dehydrogenase / enoyl-CoA hydratase / 3-hydroxybutyryl-CoA epimerase: fadJ; 3-hydroxyacyl-CoA dehydrogenase / enoyl-CoA hydratase / 3-hydroxybutyryl-CoA epimerase / enoyl-CoA isomerase: fadB.
5-Methyl-3-oxo-4-hexenoyl-CoA => 3-Methylcrotonyl-CoA. 5-Methyl-3-oxo-4-hexenoyl-CoA + CoA <=> 3-Methylcrotonyl-CoA + Acetyl-CoA (R08095, EC 2.3.1.16). Catalysed by acetyl-CoA acyltransferase: fadI, fadA.
cis-2-Methyl-5-isopropylhexa-2,5-dienoyl-CoA => 3-Hydroxy-2,6-dimethyl-5-methylene-heptanoyl-CoA. cis-2-Methyl-5-isopropylhexa-2,5-dienoyl-CoA + H2O <=> 3-Hydroxy-2,6-dimethyl-5-methylene-heptanoyl-CoA (R06411, EC 4.2.1.17). Catalysed by 3-hydroxyacyl-CoA dehydrogenase / enoyl-CoA hydratase / 3-hydroxybutyryl-CoA epimerase: fadJ; 3-hydroxyacyl-CoA dehydrogenase / enoyl-CoA hydratase / 3-hydroxybutyryl-CoA epimerase / enoyl-CoA isomerase: fadB.
trans-2-Methyl-5-isopropylhexa-2,5-dienoyl-CoA => 3-Hydroxy-2,6-dimethyl-5-methylene-heptanoyl-CoA. trans-2-Methyl-5-isopropylhexa-2,5-dienoyl-CoA + H2O <=> 3-Hydroxy-2,6-dimethyl-5-methylene-heptanoyl-CoA (R06412, EC 4.2.1.17). Catalysed by 3-hydroxyacyl-CoA dehydrogenase / enoyl-CoA hydratase / 3-hydroxybutyryl-CoA epimerase: fadJ; 3-hydroxyacyl-CoA dehydrogenase / enoyl-CoA hydratase / 3-hydroxybutyryl-CoA epimerase / enoyl-CoA isomerase: fadB.

This pathway is Pinene, camphor and geraniol degradation - Xenorhabdus poinarii.
KEGG pathway xpo00907
Class: Metabolism > Metabolism of terpenoids and polyketides
